One subsystem of EMBL GEMs Flavobacterium marinum CGMCC 1 10825, a genome-scale metabolic model of Flavobacterium marinum CGMCC 1 10825: 3 reactions and 3 genes.
The model file names no subsystems; reactions are grouped by the subsystem or pathway that their identifiers have in BiGG, VMH, KEGG or MetaCyc, so a group may be only a fragment of its pathway.

1. Deoxycytidine kinase, EC 2.7.1.145, 2.7.1.213, 2.7.1.74
   ATP + Deoxycytidine => ADP + DCMP + H+  (cytosol)
   Genes: WP_091095281.1

2. Deoxyinosine kinase
   ATP + Deoxyinosine => ADP + DIMP  (cytosol)
   Genes: WP_091095119.1

3. Phosphoribosylaminoimidazole synthetase, EC 6.3.3.1
   ATP + 2-(Formamido)-N1-(5-phospho-D-ribosyl)acetamidine => ADP + 5-amino-1-(5-phospho-D-ribosyl)imidazole + H+ + Phosphate  (cytosol)
   Genes: WP_091097094.1

Subsystem: Nucleotides and nucleic acids